# meloxicam pharmacodynamics pathway

Organism: Canis lupus familiaris
Source: Rat Genome Database Pathway Ontology annotations
Evidence codes: ISO sequence orthology

The pathway of meloxicam-target interaction and of the biochemical or physiological responses to drug. The drug is a non-selective cyclooxygenase (COX) inhibitor. Genetic variations can cause differences in the response of the organism to the drug.

Genes annotated directly: ISO from SMPDB (25):
- PTGIS (prostaglandin I2 synthase)
- LOC610164 (carbonyl reductase [NADPH] 1)
- TBXAS1 (thromboxane A synthase 1)
- PTGS1 (prostaglandin-endoperoxide synthase 1)
- ALOX15B (arachidonate 15-lipoxygenase type B)
- PTGS2 (prostaglandin-endoperoxide synthase 2)
- CYP2B6 (cytochrome P450 2B11)
- LTA4H (leukotriene A4 hydrolase)
- CYP2J2 (cytochrome P450 family 2 subfamily J member 2)
- GGT1 (gamma-glutamyltransferase 1)
- AKR1C3 (aldo-keto reductase family 1, member C3 (3-alpha hydroxysteroid dehydrogenase, type II))
- ALOX12 (arachidonate 12-lipoxygenase, 12S type)
- GPX1 (glutathione peroxidase 1)
- PTGES (prostaglandin E synthase)
- ALOX12B (arachidonate 12-lipoxygenase, 12R type)
- PTGDS (prostaglandin D2 synthase)
- CYP2U1 (cytochrome P450 family 2 subfamily U member 1)
- PLA2G4B (phospholipase A2, group IVB (cytosolic))
- PRXL2B (peroxiredoxin like 2B)
- ALOX15 (arachidonate 15-lipoxygenase)
- CYP2E1 (cytochrome P450 family 2 subfamily E member 1)
- LOC484867 (cytochrome P450 4F3)
- ALOX5 (arachidonate 5-lipoxygenase)
- EPHX2 (epoxide hydrolase 2)
- LTC4S (leukotriene C4 synthase)

Identifier: PW:0001950
Parent terms: is a meloxicam drug pathway
